Dimethylallyl diphosphate biosynthesis in Coniochaeta pulveracea

Class: Isoprenoid biosynthesis. Proteins placed by automatic annotation (unreviewed entries).

Sub-pathway: dimethylallyl diphosphate from isopentenyl diphosphate
Step 1 of 1: isopentenyl-diphosphate Delta-isomerase (EC 5.3.3.2). Genes: IDI1 (DL546_006857, A0A420YB63)
  isopentenyl diphosphate = dimethylallyl diphosphate [RHEA:23284]
